MapMan bin: Protein modification > phosphorylation > protein serine/threonine phosphatase superfamily > PPP Fe-Zn-dependent phosphatase families > PP2A-class  phosphatase complexes > regulatory component B2
Species: Erigeron canadensis
Database: MapMan bin assignment (PLAZA 5.0)
Identifier: 18.4.25.1.2.4
Parent bin: Protein modification > phosphorylation > protein serine/threonine phosphatase superfamily > PPP Fe-Zn-dependent phosphatase families > PP2A-class  phosphatase complexes

Genes assigned to this bin (4):
ECA232G1801 ECA246G1561 ECA233G6111 ECA240G1474
